Protein lipoylation via endogenous pathway in Fusarium globosum

Class: Protein modification. Proteins placed by automatic annotation (unreviewed entries).

Sub-pathway: protein N(6)-(lipoyl)lysine from octanoyl-[acyl-carrier-protein]
Step 2 of 2: lipoyl synthase (EC 2.8.1.8). Genes: FGLOB1_5590 (A0A8H5YF95)
  [[Fe-S] cluster scaffold protein carrying a second [4Fe-4S](2+) cluster] + N(6)-octanoyl-L-lysyl-[protein] + 2 oxidized [2Fe-2S]-[ferredoxin] + 2 S-adenosyl-L-methionine + 4 H(+) = [[Fe-S] cluster scaffold protein] + N(6)-[(R)-dihydrolipoyl]-L-lysyl-[protein] + 4 Fe(3+) + 2 hydrogen sulfide + 2 5'-deoxyadenosine + 2 L-methionine + 2 reduced [2Fe-2S]-[ferredoxin] [RHEA:16585]
